# Alanine, aspartate and glutamate metabolism - Mycolicibacterium mucogenicum
KEGG pathway mmuc00250
Organism: Mycolicibacterium mucogenicum (Prokaryotes > Bacteria > Actinomycetota > Mycolicibacterium)
Projected from a reference pathway through KEGG orthologs, so not all of it need apply to this organism.
Class: Metabolism > Amino acid metabolism

## GABA (gamma-Aminobutyrate) shunt (module M00027, complete in this genome)
(1) L-Glutamate => 4-Aminobutanoate. L-Glutamate <=> 4-Aminobutanoate + CO2 (R00261, EC 4.1.1.15). Catalysed by glutamate decarboxylase: C1S78_022245.
(2) 4-Aminobutanoate <=> Succinate semialdehyde. 4-Aminobutanoate + 2-Oxoglutarate <=> Succinate semialdehyde + L-Glutamate (R01648, EC 2.6.1.19). Catalysed by 4-aminobutyrate aminotransferase / (S)-3-amino-2-methylpropionate transaminase / 5-aminovalerate transaminase: gabT (C1S78_010340).
(3) Succinate semialdehyde => Succinate. Succinate semialdehyde + NAD+ + H2O <=> Succinate + NADH + H+ (R00713, EC 1.2.1.16). Catalysed by succinate-semialdehyde dehydrogenase / glutarate-semialdehyde dehydrogenase: C1S78_016040, C1S78_021375, C1S78_004250, C1S78_010335. Alternatively: Succinate semialdehyde + NADP+ + H2O <=> Succinate + NADPH + H+ (R00714, EC 1.2.1.16, 1.2.1.79). Catalysed by succinate-semialdehyde dehydrogenase / glutarate-semialdehyde dehydrogenase: C1S78_016040, C1S78_021375, C1S78_004250, C1S78_010335.

## Further reactions
  L-Glutamate <=> Ammonia + 2-Oxoglutarate. L-Glutamate + NAD+ + H2O <=> 2-Oxoglutarate + Ammonia + NADH + H+ (R00243, EC 1.4.1.2). Catalysed by glutamate dehydrogenase: C1S78_007790, C1S78_010330.
  L-Glutamate <=> Ammonia + 2-Oxoglutarate. L-Glutamate + NADP+ + H2O <=> 2-Oxoglutarate + Ammonia + NADPH + H+ (R00248, EC 1.4.1.13, 1.4.1.4). Catalysed by glutamate dehydrogenase (NADP+): gdhA (C1S78_004645); glutamate synthase (NADPH) large chain: C1S78_020780, gltB (C1S78_028360); glutamate synthase (NADPH) small chain: C1S78_028355.
  L-Glutamine + 2-Oxoglutarate => L-Glutamate. 2 L-Glutamate + NADP+ <=> L-Glutamine + 2-Oxoglutarate + NADPH + H+ (R00114, EC 1.4.1.13). Catalysed by glutamate synthase (NADPH) large chain: C1S78_020780, gltB; glutamate synthase (NADPH) small chain: C1S78_028355.
  L-Glutamate => L-Glutamine. ATP + L-Glutamate + Ammonia <=> ADP + Orthophosphate + L-Glutamine (R00253, EC 6.3.1.2). Catalysed by glutamine synthetase: C1S78_014930, glnT (C1S78_021870), C1S78_029180, C1S78_008290, glnA (C1S78_009425), glnA (C1S78_009460).
  L-Glutamine => Ammonia + L-Glutamate. L-Glutamine + H2O <=> L-Glutamate + Ammonia (R00256, EC 3.5.1.2, 6.3.5.5). Catalysed by carbamoyl-phosphate synthase large subunit: carB (C1S78_013185); carbamoyl-phosphate synthase small subunit: carA (C1S78_013180); phosphoribosylformylglycinamidine synthase subunit PurQ / glutaminase: purQ (C1S78_002455).
  L-Glutamine => Carbamoyl phosphate. 2 ATP + L-Glutamine + HCO3- + H2O <=> 2 ADP + Orthophosphate + L-Glutamate + Carbamoyl phosphate (R00575, EC 6.3.5.5). Catalysed by carbamoyl-phosphate synthase large subunit: carB; carbamoyl-phosphate synthase small subunit: carA.
  L-Glutamine => D-Glucosamine 6-phosphate. L-Glutamine + D-Fructose 6-phosphate <=> L-Glutamate + D-Glucosamine 6-phosphate (R00768, EC 2.6.1.16). Catalysed by glutamine---fructose-6-phosphate transaminase (isomerizing): C1S78_021230, glmS (C1S78_022285), glmS (C1S78_014640).
  L-Glutamine => 5-Phosphoribosylamine. 5-Phosphoribosylamine + Diphosphate + L-Glutamate <=> L-Glutamine + 5-Phospho-alpha-D-ribose 1-diphosphate + H2O (R01072, EC 2.4.2.14). Catalysed by amidophosphoribosyltransferase: C1S78_002505.
  (S)-1-Pyrroline-5-carboxylate <=> L-Glutamate. (S)-1-Pyrroline-5-carboxylate + NAD+ + 2 H2O <=> L-Glutamate + NADH + H+ (R00707, EC 1.2.1.88). Catalysed by RHH-type transcriptional regulator, proline utilization regulon repressor / proline dehydrogenase / delta 1-pyrroline-5-carboxylate dehydrogenase: C1S78_005945.
  (S)-1-Pyrroline-5-carboxylate <=> L-Glutamate. (S)-1-Pyrroline-5-carboxylate + NADP+ + 2 H2O <=> L-Glutamate + NADPH + H+ (R00708, EC 1.2.1.88). Catalysed by RHH-type transcriptional regulator, proline utilization regulon repressor / proline dehydrogenase / delta 1-pyrroline-5-carboxylate dehydrogenase: C1S78_005945.
  L-Alanine <=> Pyruvate. L-Alanine + 2-Oxoglutarate <=> Pyruvate + L-Glutamate (R00258, EC 2.6.1.2). Catalysed by alanine-synthesizing transaminase: C1S78_001930.
  Pyruvate => L-Alanine. L-Alanine + NAD+ + H2O <=> Pyruvate + Ammonia + NADH + H+ (R00396, EC 1.4.1.1). Catalysed by alanine dehydrogenase: ald (C1S78_011795).
  L-Aspartate => Oxaloacetate. L-Aspartate + H2O + Oxygen <=> Oxaloacetate + Ammonia + Hydrogen peroxide (R00357, EC 1.4.3.16). Catalysed by L-aspartate oxidase: C1S78_017150.
  L-Asparagine => L-Aspartate. L-Asparagine + H2O <=> L-Aspartate + Ammonia (R00485, EC 3.5.1.1). Catalysed by L-asparaginase: C1S78_019660, C1S78_021795, C1S78_013795.
  L-Aspartate => Fumarate. L-Aspartate <=> Fumarate + Ammonia (R00490, EC 4.3.1.1). Catalysed by aspartate ammonia-lyase: C1S78_021810.
  L-Aspartate <=> L-Asparagine. ATP + L-Aspartate + L-Glutamine + H2O <=> AMP + Diphosphate + L-Asparagine + L-Glutamate (R00578, EC 6.3.5.4). Catalysed by asparagine synthase (glutamine-hydrolysing): C1S78_015920, asnB (C1S78_009570).
  L-Aspartate => N6-(1,2-Dicarboxyethyl)-AMP. GTP + IMP + L-Aspartate <=> GDP + Orthophosphate + N6-(1,2-Dicarboxyethyl)-AMP (R01135, EC 6.3.4.4). Catalysed by adenylosuccinate synthase: C1S78_024930.
  N6-(1,2-Dicarboxyethyl)-AMP => Fumarate. N6-(1,2-Dicarboxyethyl)-AMP <=> Fumarate + AMP (R01083, EC 4.3.2.2). Catalysed by adenylosuccinate lyase: C1S78_002370.
  L-Aspartate => N-Carbamoyl-L-aspartate. Carbamoyl phosphate + L-Aspartate <=> Orthophosphate + N-Carbamoyl-L-aspartate (R01397, EC 2.1.3.2). Catalysed by aspartate carbamoyltransferase catalytic subunit: C1S78_013165.
  L-Aspartate => N-(L-Arginino)succinate. ATP + L-Citrulline + L-Aspartate <=> AMP + Diphosphate + N-(L-Arginino)succinate (R01954, EC 6.3.4.5). Catalysed by argininosuccinate synthase: C1S78_016530.
  N-(L-Arginino)succinate => Fumarate. N-(L-Arginino)succinate <=> Fumarate + L-Arginine (R01086, EC 4.3.2.1). Catalysed by argininosuccinate lyase: argH (C1S78_016525).

## Compounds on the reference map, across all species
Ammonia; Pyruvate; L-Glutamate; 2-Oxoglutarate; Oxaloacetate; L-Alanine; Succinate; L-Aspartate; L-Glutamine; Fumarate; L-Asparagine; Citrate; Carbamoyl phosphate; Succinate semialdehyde; 4-Aminobutanoate; D-Glucosamine 6-phosphate; D-Aspartate; N-Carbamoyl-L-aspartate; 2-Oxoglutaramate; N-Acetyl-L-aspartate; 2-Oxosuccinamate; 5-Phosphoribosylamine; N-(L-Arginino)succinate; N6-(1,2-Dicarboxyethyl)-AMP; (S)-1-Pyrroline-5-carboxylate; N-Acetylaspartylglutamate; beta-Citryl-L-glutamate; N-Acetylaspartylglutamylglutamate

## Modules complete in this genome
  GABA (gamma-Aminobutyrate) shunt (M00027)

## Related pathways
  Glycolysis / Gluconeogenesis; Citrate cycle (TCA cycle); Arginine biosynthesis; Purine metabolism; Pyrimidine metabolism; Glycine, serine and threonine metabolism; Monobactam biosynthesis; Lysine biosynthesis; Arginine and proline metabolism; Histidine metabolism; beta-Alanine metabolism; Cyanoamino acid metabolism; D-Amino acid metabolism; Glutathione metabolism; Amino sugar and nucleotide sugar metabolism; Pyruvate metabolism; Glyoxylate and dicarboxylate metabolism; Butanoate metabolism; C5-Branched dibasic acid metabolism; Nicotinate and nicotinamide metabolism; Pantothenate and CoA biosynthesis; Porphyrin metabolism; Nitrogen metabolism
